L-phenylalanine biosynthesis in Microbacterium radiodurans

Class: Amino-acid biosynthesis. Proteins placed by automatic annotation (unreviewed entries).

Sub-pathway: phenylpyruvate from prephenate
Step 1 of 1: prephenate dehydratase (EC 4.2.1.51). Genes: pheA (F6B42_04105, A0A5J5IWZ1)
  prephenate + H(+) = 3-phenylpyruvate + CO2 + H2O [RHEA:21648]
